Organism: Acetobacter lovaniensis. Proteins placed by automatic annotation (unreviewed entries).

Member: 6-carboxytetrahydropterin synthase (EC 4.1.2.50). Genes: HNR55_000140 (A0A841QA48)
  7,8-dihydroneopterin 3'-triphosphate + H2O = 6-carboxy-5,6,7,8-tetrahydropterin + triphosphate + acetaldehyde + 2 H(+) [RHEA:27966]
Member: 7-carboxy-7-deazaguanine synthase (EC 4.3.99.3). Genes: queE (HNR55_000138, A0A841QBK8)
  6-carboxy-5,6,7,8-tetrahydropterin + H(+) = 7-carboxy-7-carbaguanine + NH4(+) [RHEA:27974]
Member: 7-cyano-7-deazaguanine synthase (EC 6.3.4.20). Genes: queC (HNR55_000139, A0A841QAX4)
  7-carboxy-7-carbaguanine + NH4(+) + 2 ATP = 7-cyano-7-carbaguanine + 2 AMP + 2 diphosphate + 2 H(+) [RHEA:27982]

Pathway: 7-cyano-7-deazaguanine biosynthesis (purine metabolism) in Acetobacter lovaniensis.
